A KEGG organism pathway
Organism: Mixta calida (Prokaryotes > Bacteria > Enterobacteria > Mixta)
Genes are placed on KEGG's reference pathway by orthology. The organism may not use every step.

## Reactions
* L-Arginine <=> D-Arginine (R00567, EC 5.1.1.10). Catalysed by amino-acid racemase: C2E16_15745.
* L-Alanine <=> D-Alanine (R00401, EC 5.1.1.1). Catalysed by alanine racemase: alr (C2E16_11460).
* D-Alanine => D-Alanyl-D-alanine. ATP + 2 D-Alanine <=> ADP + Orthophosphate + D-Alanyl-D-alanine (R01150, EC 6.3.2.4). Catalysed by D-alanine-D-alanine ligase: ddl (C2E16_04255).
* L-Glutamine <=> D-Glutamine (R00579, EC 5.1.1.10). Catalysed by amino-acid racemase: C2E16_15745.
* D-Glutamine => D-Glutamate. D-Glutamine + H2O <=> D-Glutamate + Ammonia (R01579, EC 3.5.1.2). Catalysed by glutaminase: C2E16_10295.
* D-Glutamate => UDP-N-acetylmuramoyl-L-alanyl-D-glutamate. ATP + UDP-N-acetylmuramoyl-L-alanine + D-Glutamate <=> ADP + Orthophosphate + UDP-N-acetylmuramoyl-L-alanyl-D-glutamate (R02783, EC 6.3.2.9). Catalysed by UDP-N-acetylmuramoylalanine--D-glutamate ligase: C2E16_04235.
* N-Acetyl-D-glutamate <=> N-Acetyl-L-glutamate (R13097, EC 5.1.1.25). Catalysed by L-Ala-D/L-Glu epimerase / N-acetyl-D-glutamate racemase: C2E16_10885.
* L-Glutamate <=> D-Glutamate (R00260, EC 5.1.1.3). Catalysed by glutamate racemase: C2E16_19920.
* L-Serine <=> D-Serine (R00589, EC 5.1.1.10). Catalysed by amino-acid racemase: C2E16_15745.
* D-Serine <=> Pyruvate. D-Serine <=> Pyruvate + Ammonia (R00221, EC 4.3.1.18). Catalysed by D-serine dehydratase: C2E16_06160.
* L-Ornithine <=> D-Ornithine (R00672, EC 5.1.1.10). Catalysed by amino-acid racemase: C2E16_15745.
* D-Phenylalanine => Phenylpyruvate. D-Phenylalanine + H2O + Quinone <=> Phenylpyruvate + Ammonia + Hydroquinone (R01374, EC 1.4.5.1). Catalysed by D-amino-acid dehydrogenase: C2E16_11465.
* L-Cysteine <=> D-Cysteine (R00903, EC 5.1.1.10). Catalysed by amino-acid racemase: C2E16_15745.
* D-Cysteine => Pyruvate. D-Cysteine + H2O <=> Hydrogen sulfide + Ammonia + Pyruvate (R01874, EC 4.4.1.15). Catalysed by D-cysteine desulfhydrase: C2E16_12835.
* LL-2,6-Diaminoheptanedioate <=> meso-2,6-Diaminoheptanedioate (R02735, EC 5.1.1.7). Catalysed by diaminopimelate epimerase: C2E16_19660.
* meso-2,6-Diaminoheptanedioate => L-Lysine. meso-2,6-Diaminoheptanedioate <=> L-Lysine + CO2 (R00451, EC 4.1.1.20). Catalysed by diaminopimelate decarboxylase: C2E16_17070.
* L-Lysine <=> D-Lysine (R00460, EC 5.1.1.10). Catalysed by amino-acid racemase: C2E16_15745.

This pathway is D-Amino acid metabolism - Mixta calida.
KEGG pathway pcd00470
Class: Metabolism > Metabolism of other amino acids
